MapMan bin: DNA damage response > homologous recombination repair (HR) > Smc5-Smc6 complex > NSE2-SMC5-SMC6 subcomplex
Species: Solanum tuberosum
Database: MapMan bin assignment (Mercator4 v7, UniTato)
Identifier: 13.4.4.1
Parent bin: DNA damage response > homologous recombination repair (HR) > Smc5-Smc6 complex
Child terms with annotated genes: DNA damage response > homologous recombination repair (HR) > Smc5-Smc6 complex > NSE2-SMC5-SMC6 subcomplex > component *(SMC5) (1); DNA damage response > homologous recombination repair (HR) > Smc5-Smc6 complex > NSE2-SMC5-SMC6 subcomplex > component *(SMC6) (2); 13 > 4 > 4 > 1 > 3 (1)

DNA damage response > homologous recombination repair (HR) > Smc5-Smc6 complex > NSE2-SMC5-SMC6 subcomplex > component *(SMC5) (1):
- Soltu.DM.01G026920

DNA damage response > homologous recombination repair (HR) > Smc5-Smc6 complex > NSE2-SMC5-SMC6 subcomplex > component *(SMC6) (2):
Soltu.DM.03G017390, Soltu.DM.05G021670

13 > 4 > 4 > 1 > 3 (1):
Soltu.DM.07G023970
